Pathway: Autophagy - other - Nasonia vitripennis (jewel wasp)
KEGG pathway nvi04136
Organism: Nasonia vitripennis (jewel wasp) (Eukaryotes > Animals > Insects > Hymenoptera)
Derived from the reference map by orthology, which does not show that the pathway is active here.
Class: Cellular Processes > Transport and catabolism

[Interactions and regulation (reference wiring, genes placed by orthology)]
* raptor binds Tor.
* Tor binds Lst8.
* The complex of raptor + Tor + Lst8 inhibits the complex of Atg1 + Atg13 + Atg101 by phosphorylation.
* The complex of raptor + Tor + Lst8 activates Tap42.
* Tap42 activates mts.
* mts inhibits the complex of Atg1 + Atg13 + Atg101 by dephosphorylation.
* Atg1 activates Atg13.
* Atg13 binds Atg101.
* Pi3K59F activates 1-Phosphatidyl-D-myo-inositol by phosphorylation.
* Atg10 activates Atg12.
* Atg5 binds Atg12.
* Atg16 binds the complex of Atg12 + Atg5.
* The complex of Atg16 + Atg12 + Atg5 indirectly activates Atg8a.
* The complex of Atg16 + Atg12 + Atg5 activates Atg3.
* Atg3 activates Atg8a.
* Atg4a activates Atg8a.
* Atg4a inhibits the complex of Atg8a + Phosphatidylethanolamine.
* Atg7 activates Atg12 and Atg8a.

[Genes]
* raptor (100121829): regulatory-associated protein of mTOR isoform X3 [K07204]
* Tor (100118360): serine/threonine-protein kinase mTOR [K07203; EC 2.7.11.1]
* Lst8 (100115934): target of rapamycin complex subunit lst8 [K08266]
* Atg1 (100123698): serine/threonine-protein kinase unc-51 isoform X3 [K08269; EC 2.7.11.1]
* Atg13 (100117853): autophagy-related protein 13 isoform X1 [K08331]
* Atg101 (100115670): autophagy-related protein 101 [K19730]
* Tap42 (100123895): immunoglobulin-binding protein 1 [K17606]
* mts (100118571): serine/threonine-protein phosphatase 2A catalytic subunit alpha isoform [K04382; EC 3.1.3.16]
* Atg9 (100115862): autophagy-related protein 9 [K17907]
* Atg2 (100123456): autophagy-related protein 2 homolog A [K17906]
* Atg18a (100121906): WD repeat domain phosphoinositide-interacting protein 2 isoform X3 [K17908]
* Atg6 (100117105): beclin-1-like protein isoform X1 [K08334]
* Pi3K59F (100119508): phosphatidylinositol 3-kinase catalytic subunit type 3 isoform X1 [K00914; EC 2.7.1.137]
* Vps15 (100119152): phosphoinositide 3-kinase regulatory subunit 4 isoform X2 [K08333; EC 2.7.11.1]
* Atg12 (100115078): autophagy protein 12-like [K08336]
* Atg5 (100121532): autophagy protein 5 [K08339]
* Atg16 (100119823): autophagy-related protein 16 isoform X2 [K17890]
* Atg7 (100123917): ubiquitin-like modifier-activating enzyme ATG7 [K08337]
* Atg10 (116415991): ubiquitin-like-conjugating enzyme ATG10 [K17888]
* Atg3 (100117868): ubiquitin-like-conjugating enzyme ATG3 [K08343]
* Atg8a (100679003): gamma-aminobutyric acid receptor-associated protein [K08341]
* Atg4a (100170109): autophagy-specific gene 4 [K08342; EC 3.4.22.-]
